Triacylglycerol degradation in Physeter macrocephalus

Class: Glycerolipid metabolism. Proteins placed by automatic annotation (unreviewed entries).

Member: triacylglycerol lipase (EC 3.1.1.3); hormone-sensitive lipase (EC 3.1.1.79). Genes: LIPE (A0A455AB62)
  a triacylglycerol + H2O = a diacylglycerol + a fatty acid + H(+) [RHEA:12044]
  1-(9Z-octadecenoyl)-glycerol + H2O = glycerol + (9Z)-octadecenoate + H(+) [RHEA:38487]
  1,2,3-tri-(9Z-octadecenoyl)-glycerol + H2O = di-(9Z)-octadecenoylglycerol + (9Z)-octadecenoate + H(+) [RHEA:38575]
  1,2-di-(9Z-octadecenoyl)-glycerol + (9Z)-octadecenoate + H(+) = 1,2,3-tri-(9Z-octadecenoyl)-glycerol + H2O [RHEA:38379]
  2-(9Z-octadecenoyl)-glycerol + H2O = glycerol + (9Z)-octadecenoate + H(+) [RHEA:38491]
  2-(5Z,8Z,11Z,14Z-eicosatetraenoyl)-glycerol + H2O = glycerol + (5Z,8Z,11Z,14Z)-eicosatetraenoate + H(+) [RHEA:26132]
  all-trans-retinyl hexadecanoate + H2O = all-trans-retinol + hexadecanoate + H(+) [RHEA:13933]
  a monoacylglycerol + H2O = glycerol + a fatty acid + H(+) [RHEA:15245]
  a diacylglycerol + H2O = a monoacylglycerol + a fatty acid + H(+) [RHEA:32731]
  1,2-di-(9Z-octadecenoyl)-glycerol + H2O = (9Z-octadecenoyl)-glycerol + (9Z)-octadecenoate + H(+) [RHEA:38455]
  1,3-di-(9Z-octadecenoyl)-glycerol + H2O = 1-(9Z-octadecenoyl)-glycerol + (9Z)-octadecenoate + H(+) [RHEA:39939]
  2,3-di-(9Z)-octadecenoyl-sn-glycerol + H2O = 2-(9Z-octadecenoyl)-glycerol + (9Z)-octadecenoate + H(+) [RHEA:38383]
  1,2-di-(9Z-octadecenoyl)-glycerol + H2O = 2-(9Z-octadecenoyl)-glycerol + (9Z)-octadecenoate + H(+) [RHEA:38659]
  1,2-di-(9Z-octadecenoyl)-sn-glycerol + H2O = (9Z-octadecenoyl)-glycerol + (9Z)-octadecenoate + H(+) [RHEA:39935]
  1-O-hexadecyl-2-acetyl-sn-glycerol + H2O = 1-O-hexadecyl-sn-glycerol + acetate + H(+) [RHEA:38563]
  cholesteryl (9Z-octadecenoate) + H2O = cholesterol + (9Z)-octadecenoate + H(+) [RHEA:33875]
Member: triacylglycerol lipase (EC 3.1.1.3); hormone-sensitive lipase (EC 3.1.1.79). Genes: LIPE (A0A455AB64)
  a triacylglycerol + H2O = a diacylglycerol + a fatty acid + H(+) [RHEA:12044]
  1-(9Z-octadecenoyl)-glycerol + H2O = glycerol + (9Z)-octadecenoate + H(+) [RHEA:38487]
  1,2,3-tri-(9Z-octadecenoyl)-glycerol + H2O = di-(9Z)-octadecenoylglycerol + (9Z)-octadecenoate + H(+) [RHEA:38575]
  1,2-di-(9Z-octadecenoyl)-glycerol + (9Z)-octadecenoate + H(+) = 1,2,3-tri-(9Z-octadecenoyl)-glycerol + H2O [RHEA:38379]
  2-(9Z-octadecenoyl)-glycerol + H2O = glycerol + (9Z)-octadecenoate + H(+) [RHEA:38491]
  2-(5Z,8Z,11Z,14Z-eicosatetraenoyl)-glycerol + H2O = glycerol + (5Z,8Z,11Z,14Z)-eicosatetraenoate + H(+) [RHEA:26132]
  2,3-di-(9Z)-octadecenoyl-sn-glycerol + H2O = 2-(9Z-octadecenoyl)-glycerol + (9Z)-octadecenoate + H(+) [RHEA:38383]
  1,2-di-(9Z-octadecenoyl)-glycerol + H2O = 2-(9Z-octadecenoyl)-glycerol + (9Z)-octadecenoate + H(+) [RHEA:38659]
  a diacylglycerol + H2O = a monoacylglycerol + a fatty acid + H(+) [RHEA:32731]
  1,3-di-(9Z-octadecenoyl)-glycerol + H2O = 1-(9Z-octadecenoyl)-glycerol + (9Z)-octadecenoate + H(+) [RHEA:39939]
  1-O-hexadecyl-2-acetyl-sn-glycerol + H2O = 1-O-hexadecyl-sn-glycerol + acetate + H(+) [RHEA:38563]
  all-trans-retinyl hexadecanoate + H2O = all-trans-retinol + hexadecanoate + H(+) [RHEA:13933]
  a monoacylglycerol + H2O = glycerol + a fatty acid + H(+) [RHEA:15245]
  cholesteryl (9Z-octadecenoate) + H2O = cholesterol + (9Z)-octadecenoate + H(+) [RHEA:33875]
  1,2-di-(9Z-octadecenoyl)-glycerol + H2O = (9Z-octadecenoyl)-glycerol + (9Z)-octadecenoate + H(+) [RHEA:38455]
  1,2-di-(9Z-octadecenoyl)-sn-glycerol + H2O = (9Z-octadecenoyl)-glycerol + (9Z)-octadecenoate + H(+) [RHEA:39935]
Member: triacylglycerol lipase (EC 3.1.1.3); hormone-sensitive lipase (EC 3.1.1.79). Genes: LIPE (A0A455AB99)
  a triacylglycerol + H2O = a diacylglycerol + a fatty acid + H(+) [RHEA:12044]
  1-(9Z-octadecenoyl)-glycerol + H2O = glycerol + (9Z)-octadecenoate + H(+) [RHEA:38487]
  1,2,3-tri-(9Z-octadecenoyl)-glycerol + H2O = di-(9Z)-octadecenoylglycerol + (9Z)-octadecenoate + H(+) [RHEA:38575]
  1,2-di-(9Z-octadecenoyl)-glycerol + (9Z)-octadecenoate + H(+) = 1,2,3-tri-(9Z-octadecenoyl)-glycerol + H2O [RHEA:38379]
  2-(9Z-octadecenoyl)-glycerol + H2O = glycerol + (9Z)-octadecenoate + H(+) [RHEA:38491]
  2-(5Z,8Z,11Z,14Z-eicosatetraenoyl)-glycerol + H2O = glycerol + (5Z,8Z,11Z,14Z)-eicosatetraenoate + H(+) [RHEA:26132]
  1-O-hexadecyl-2-acetyl-sn-glycerol + H2O = 1-O-hexadecyl-sn-glycerol + acetate + H(+) [RHEA:38563]
  all-trans-retinyl hexadecanoate + H2O = all-trans-retinol + hexadecanoate + H(+) [RHEA:13933]
  1,3-di-(9Z-octadecenoyl)-glycerol + H2O = 1-(9Z-octadecenoyl)-glycerol + (9Z)-octadecenoate + H(+) [RHEA:39939]
  a monoacylglycerol + H2O = glycerol + a fatty acid + H(+) [RHEA:15245]
  a diacylglycerol + H2O = a monoacylglycerol + a fatty acid + H(+) [RHEA:32731]
  1,2-di-(9Z-octadecenoyl)-sn-glycerol + H2O = (9Z-octadecenoyl)-glycerol + (9Z)-octadecenoate + H(+) [RHEA:39935]
  1,2-di-(9Z-octadecenoyl)-glycerol + H2O = (9Z-octadecenoyl)-glycerol + (9Z)-octadecenoate + H(+) [RHEA:38455]
  2,3-di-(9Z)-octadecenoyl-sn-glycerol + H2O = 2-(9Z-octadecenoyl)-glycerol + (9Z)-octadecenoate + H(+) [RHEA:38383]
  1,2-di-(9Z-octadecenoyl)-glycerol + H2O = 2-(9Z-octadecenoyl)-glycerol + (9Z)-octadecenoate + H(+) [RHEA:38659]
  cholesteryl (9Z-octadecenoate) + H2O = cholesterol + (9Z)-octadecenoate + H(+) [RHEA:33875]
Member: triacylglycerol lipase (EC 3.1.1.3); hormone-sensitive lipase (EC 3.1.1.79). Genes: LIPE (A0A455AMU8)
  a triacylglycerol + H2O = a diacylglycerol + a fatty acid + H(+) [RHEA:12044]
  1-(9Z-octadecenoyl)-glycerol + H2O = glycerol + (9Z)-octadecenoate + H(+) [RHEA:38487]
  1,2,3-tri-(9Z-octadecenoyl)-glycerol + H2O = di-(9Z)-octadecenoylglycerol + (9Z)-octadecenoate + H(+) [RHEA:38575]
  2-(9Z-octadecenoyl)-glycerol + H2O = glycerol + (9Z)-octadecenoate + H(+) [RHEA:38491]
  1,2-di-(9Z-octadecenoyl)-glycerol + (9Z)-octadecenoate + H(+) = 1,2,3-tri-(9Z-octadecenoyl)-glycerol + H2O [RHEA:38379]
  2-(5Z,8Z,11Z,14Z-eicosatetraenoyl)-glycerol + H2O = glycerol + (5Z,8Z,11Z,14Z)-eicosatetraenoate + H(+) [RHEA:26132]
  1,2-di-(9Z-octadecenoyl)-sn-glycerol + H2O = (9Z-octadecenoyl)-glycerol + (9Z)-octadecenoate + H(+) [RHEA:39935]
  a monoacylglycerol + H2O = glycerol + a fatty acid + H(+) [RHEA:15245]
  2,3-di-(9Z)-octadecenoyl-sn-glycerol + H2O = 2-(9Z-octadecenoyl)-glycerol + (9Z)-octadecenoate + H(+) [RHEA:38383]
  1,2-di-(9Z-octadecenoyl)-glycerol + H2O = 2-(9Z-octadecenoyl)-glycerol + (9Z)-octadecenoate + H(+) [RHEA:38659]
  a diacylglycerol + H2O = a monoacylglycerol + a fatty acid + H(+) [RHEA:32731]
  1,3-di-(9Z-octadecenoyl)-glycerol + H2O = 1-(9Z-octadecenoyl)-glycerol + (9Z)-octadecenoate + H(+) [RHEA:39939]
  all-trans-retinyl hexadecanoate + H2O = all-trans-retinol + hexadecanoate + H(+) [RHEA:13933]
  1-O-hexadecyl-2-acetyl-sn-glycerol + H2O = 1-O-hexadecyl-sn-glycerol + acetate + H(+) [RHEA:38563]
  1,2-di-(9Z-octadecenoyl)-glycerol + H2O = (9Z-octadecenoyl)-glycerol + (9Z)-octadecenoate + H(+) [RHEA:38455]
  cholesteryl (9Z-octadecenoate) + H2O = cholesterol + (9Z)-octadecenoate + H(+) [RHEA:33875]
